Organism: Tsuneonella suprasediminis. Proteins placed by automatic annotation (unreviewed entries).

Sub-pathway: 5-aminolevulinate from glycine
Step 1 of 1: 5-aminolevulinate synthase (EC 2.3.1.37). Genes: hemA (D6858_12710, A0A419QZN6)
  succinyl-CoA + glycine + H(+) = 5-aminolevulinate + CO2 + CoA [RHEA:12921]

Sub-pathway: coproporphyrinogen-III from 5-aminolevulinate
Step 1 of 4: porphobilinogen synthase (EC 4.2.1.24). Genes: hemB (D6858_14495, A0A419QXW2)
  2 5-aminolevulinate = porphobilinogen + 2 H2O + H(+) [RHEA:24064]
Step 2 of 4: hydroxymethylbilane synthase (EC 2.5.1.61). Genes: hemC (D6858_00660, A0A419R5X2)
  4 porphobilinogen + H2O = hydroxymethylbilane + 4 NH4(+) [RHEA:13185]
Step 4 of 4: uroporphyrinogen decarboxylase (EC 4.1.1.37). Genes: hemE (D6858_14365, A0A419QXU3)
  uroporphyrinogen III + 4 H(+) = coproporphyrinogen III + 4 CO2 [RHEA:19865]

Sub-pathway: protoporphyrinogen-IX from coproporphyrinogen-III (AdoMet route)
Step 1 of 1: coproporphyrinogen dehydrogenase (EC 1.3.98.3). Genes: hemN (D6858_08365, A0A419R1V7)
  coproporphyrinogen III + 2 S-adenosyl-L-methionine = protoporphyrinogen IX + 2 5'-deoxyadenosine + 2 L-methionine + 2 CO2 [RHEA:15425]

Sub-pathway: protoporphyrin-IX from protoporphyrinogen-IX
Step 1 of 1. Genes: D6858_14370 (A0A419QY21)
  protoporphyrinogen IX + 3 A = protoporphyrin IX + 3 AH2 [RHEA:62000]

Pathway: protoporphyrin-IX biosynthesis (porphyrin-containing compound metabolism) in Tsuneonella suprasediminis.
